Iron-sulfur cluster biosynthesis in Ginsengibacter hankyongi

Class: Cofactor biosynthesis. Proteins placed by automatic annotation (unreviewed entries).

Member: cysteine desulfurase (EC 2.8.1.7). Genes: iscS (FW778_06890, A0A5J5IL68)
  (sulfur carrier)-H + L-cysteine = (sulfur carrier)-SH + L-alanine [RHEA:43892]
